EMBL GEMs Spirosoma radiotolerans DG5A: Energy Metabolism
Organism: Spirosoma radiotolerans DG5A
5 reactions and 6 genes.
The model file names no subsystems; reactions are grouped by the subsystem or pathway that their identifiers have in BiGG, VMH, KEGG or MetaCyc, so a group may be only a fragment of its pathway.

- 2 Fe3+ [extracellular space] + Ubiquinol [cytosol] → 2 Fe2+ [extracellular space] + 2 H+ [extracellular space] + Ubiquinone [cytosol]. Quinon:iron(III) oxidoreductase, no gene assigned.
- FADH2 + 2 NAD+ + Ferredoxin (reduced form 4:2) ⇌ FAD + 2 NADH + Ferredoxin (oxidized form 4:2) in the cytosol. NAD:FAD oxidoreductase, encoded by WP_046376243.1 and WP_046376244.1.
- FADH2 + Ubiquinone → FAD + Ubiquinol in the cytosol. Succinate dehydrogenase cytochrome b, encoded by WP_046574717.1.
- H+ [cytosol] + Menaquinol 8 [cytosol] + 2 Ferricytochrome c [cytosol] → Menaquinone 8 [cytosol] + 3 H+ [periplasm] + 2 Ferrocytochrome C [cytosol]. Menaquinone cytochrome oxidoreductase (periplasmic) 3 proton translocated / 2e-, encoded by WP_046577993.1 and WP_046580169.1.
- FADH2 + Menaquinone 8 → FAD + Menaquinol 8 in the cytosol. Menaquinone:FAD oxidoreductase, encoded by WP_046376243.1 and WP_046376244.1 and WP_046578347.1.

Genes: WP_046577993.1, WP_046580169.1, WP_046376243.1, WP_046376244.1, WP_046578347.1, WP_046574717.1